IAA biosynthesis I

Organism: Medicago truncatula
Source: Plant Reactome R-MTR-1119486; GO: obsolete indoleacetic acid biosynthetic process via tryptophan (GO:0009848)

Inferred computationally, by protein orthology, from the curated rice pathway; names of forms and residue numbers follow that pathway's proteins.

Part of: Hormone signaling, transport, and metabolism

Steps, following the curated links (steps without a link are placed after those that make their inputs):

1. Tryptophan aminotransferase
2OG + L-Trp => L-Glu + indole-3-pyruvate
Compartment: cytosol
Catalyst: Homologues of Tryptophan aminotransferase (LOC_OS05G07720.1), L-tryptophan:2-oxoglutarate transaminase activity (EC 2.6.1.27)
Where:
  2OG = 2-oxoglutarate(2-)
  L-Trp = L-tryptophan zwitterion
  L-Glu = L-glutamate(1-)
  indole-3-pyruvate = 3-(indol-3-yl)pyruvic acid
  Homologues of Tryptophan aminotransferase (LOC_OS05G07720.1) = any of LOC11410630, LOC11439449, LOC11415573, LOC25493735
Followed by: step 2

2. Indole-3-pyruvate decarboxylase
indole-3-pyruvate => CO2 + indole acetaldehyde
Compartment: cytosol
Catalyst: Indole-3-pyruvic acid decarboxylase, indolepyruvate decarboxylase activity (EC 4.1.1.74)
Where:
  indole acetaldehyde = indol-3-ylacetaldehyde
  Indole-3-pyruvic acid decarboxylase = any of Homologues of Indole-3-pyruvic acid decarboxylase (LOC_OS07G49250.1), Homologues of tartronate-semialdehyde synthase
  Homologues of Indole-3-pyruvic acid decarboxylase (LOC_OS07G49250.1) = any of LOC11426427, LOC11415692, LOC11413068, LOC11436410
  Homologues of tartronate-semialdehyde synthase = any of LOC11426427, LOC11415692, LOC11413068, LOC11436410

3. indole-3-pyruvate+O2+NADPH+H+->indole-3-acetate+CO2+NADP++H2O
indole-3-pyruvate + O2 + NADPH + H+ => IAA + CO2 + NADP+ + H2O
Compartment: cytosol
Where:
  IAA = indole-3-acetic acid

4. Aromatic-L-amino-acid decarboxylase
L-Trp => CO2 + tryptamine
Compartment: cytosol
Catalyst: Tryptophan decarboxylase, aromatic-L-amino-acid decarboxylase activity (EC 4.1.1.28)
Where:
  Tryptophan decarboxylase = any of Homologues of Tryptophan decarboxylase (LOC_OS05G43510.1), Homologues of Tryptophan decarboxylase (LOC_OS07G25590.1)
  Homologues of Tryptophan decarboxylase (LOC_OS05G43510.1) = any of LOC25486293, gene45840, LOC11423811, LOC25486294
  Homologues of Tryptophan decarboxylase (LOC_OS07G25590.1) = any of LOC11423672, LOC11419480
Followed by: step 6, step 5
Leads on, in another pathway, to: Strictosidine synthase (in Secologanin and strictosidine biosynthesis)

5. tryptamine+O2+NADPH->N-hydroxyl-tryptamine+H2O+NADP+
tryptamine + O2 + NADPH + H+ => N-hydroxyl-tryptamine + H2O + NADP+
Compartment: cytosol
Catalyst: YUCCA like, oxidoreductase activity, acting on paired donors, with incorporation or reduction of molecular oxygen, NAD(P)H as one donor, and incorporation of one atom of oxygen (EC 1.14.13)
Where:
  YUCCA like = any of LOC11429630, Homologues of flavin monooxygenase (LOC_OS01G53200.1)
  Homologues of flavin monooxygenase (LOC_OS01G53200.1) = any of LOC11434188, LOC11436651, LOC25496931

6. tryptamine+H2O+O2->ammonia+indole acetaldehyde+H2O2
tryptamine + H2O + O2 => NH3 + indole acetaldehyde + H2O2
Compartment: cytosol
Catalyst: Homologues of Amine oxidase, primary methylamine oxidase activity (EC 1.4.3.21)
Where:
  Homologues of Amine oxidase = any of gene22490, LOC11413174, LOC25494030, LOC25494032, LOC25494033

7. indole-3-acetonitrile+H2O->ammonia+indole-3-acetate
indole-3-acetonitrile + H2O => NH3 + IAA
Compartment: cytosol
Catalyst: Indole-3-acetonitrile nitrilase, nitrilase activity (EC 3.5.5.1)
Where:
  Indole-3-acetonitrile nitrilase = any of Homologues of Indole-3-acetonitrile nitrilase (LOC_OS02G42330.1), Homologues of Indole-3-acetonitrile nitrilase (LOC_OS02G42350.1)
  Homologues of Indole-3-acetonitrile nitrilase (LOC_OS02G42330.1) = any of gene22768, LOC25492254
  Homologues of Indole-3-acetonitrile nitrilase (LOC_OS02G42350.1) = any of LOC25492253, gene22768, LOC25492254

Members (26): LOC11410630, LOC11413068, LOC11413174, LOC11415573, LOC11415692, LOC11419480, LOC11423672, LOC11423811, LOC11426427, LOC11429630, LOC11434188, LOC11436410, LOC11436651, LOC11439449, LOC25486293, LOC25486294, LOC25492253, LOC25492254, LOC25493735, LOC25494030, LOC25494032, LOC25494033, LOC25496931, gene22490, gene22768, gene45840